Organism: Methylobacter tundripaludum SV96. Proteins placed by automatic annotation (unreviewed entries).

Sub-pathway: AMP from ADP
Step 1 of 1: adenylate kinase (EC 2.7.4.3). Genes: adk (Mettu_0091, G3IT49)
  AMP + ATP = 2 ADP [RHEA:12973]

Sub-pathway: AMP from adenine
Step 1 of 1: adenine phosphoribosyltransferase (EC 2.4.2.7). Genes: apt (Mettu_0715, G3IWI3)
  AMP + diphosphate = 5-phospho-alpha-D-ribose 1-diphosphate + adenine [RHEA:16609]

Pathway: AMP biosynthesis via salvage pathway (purine metabolism) in Methylobacter tundripaludum SV96.
